5,6,7,8-tetrahydromethanopterin biosynthesis in candidate division MSBL1 archaeon SCGC-AAA382A03

Class: Cofactor biosynthesis. Proteins placed by automatic annotation (unreviewed entries).

Member: GTP cyclohydrolase IV (EC 3.5.4.39). Genes: mptA (AKJ49_00445, A0A133VGP3)
  GTP + H2O = 7,8-dihydroneopterin 2',3'-cyclic phosphate + formate + diphosphate + H(+) [RHEA:25860]
Member: beta-ribofuranosylphenol 5'-phosphate synthase (EC 2.4.2.54). Genes: AKJ49_02055 (A0A133VDG7), AKJ49_00425 (A0A133VGP2)
  5-phospho-alpha-D-ribose 1-diphosphate + 4-hydroxybenzoate + H(+) = 4-(beta-D-ribofuranosyl)phenol 5'-phosphate + CO2 + diphosphate [RHEA:48556]
